One subsystem of EMBL GEMs Paenibacillus naphthalenovorans 32O Y, a genome-scale metabolic model of Paenibacillus naphthalenovorans 32O Y: 16 reactions and 2 genes.
The model file names no subsystems; reactions are grouped by the subsystem or pathway that their identifiers have in BiGG, VMH, KEGG or MetaCyc, so a group may be only a fragment of its pathway.

reaction | equation | compartment | EC | gene rule | PMID
Ketogluconate transport via diffusion  extracellular to periplasm | 2-Dehydro-D-gluconate [extracellular space] <-> 2-Dehydro-D-gluconate [periplasm] | several | - | - | -
3-methylbutanoic acid transport via diffusion (extracellular to periplasm) | 3-Methylbutanoic acid [extracellular space] <-> 3-Methylbutanoic acid [periplasm] | several | - | WP_062406717.1 | -
4-hydroxybenzaldehyde transport via diffusion (extracellular to periplasm) | 4-Hydroxybenzaldehyde [extracellular space] <-> 4-Hydroxybenzaldehyde [periplasm] | several | - | WP_062406717.1 | -
4-Hydroxybenzoate transport (extracellular) | 4-Hydroxybenzoate [extracellular space] <-> 4-Hydroxybenzoate [periplasm] | several | - | WP_062406717.1 | -
Adenosine transport via diffusion (extracellular to periplasm) | Adenosine [extracellular space] <-> Adenosine [periplasm] | several | - | - | -
Arsenate transporter (extracellular to periplasm) | Arsenate [extracellular space] <-> Arsenate [periplasm] | several | - | WP_062406717.1 | -
Benzoate transport via diffusion (extracellular to periplasm) | Benzoate [extracellular space] <-> Benzoate [periplasm] | several | - | WP_062406717.1 | -
Catechol transport via diffusion  extracellular to periplasm | Catechol [extracellular space] <-> Catechol [periplasm] | several | - | - | -
Cromate transport via diffusion (extracellular to periplasm) | Chromate [extracellular space] <-> Chromate [periplasm] | several | - | WP_062406717.1 | -
Guanine transport via diffusion (extracellular to periplasm) | Guanine [extracellular space] <-> Guanine [periplasm] | several | - | WP_062406717.1 | -
4-hydroxyphenylacetate transport via diffusion (extracellular to periplasm) | 4-Hydroxyphenylacetate [extracellular space] <-> 4-Hydroxyphenylacetate [periplasm] | several | - | WP_062408358.1 | -
L-cysteate transport via ABC system  (extracellular to periplasm) | L-Cysteate [extracellular space] <-> L-Cysteate [periplasm] | several | - | WP_062406717.1 | -
Oxalate:Formate antiporter (extracellular to periplasm) | Oxalate [extracellular space] <-> Oxalate [periplasm] | several | - | WP_062406717.1 | -
Protoheme transport irreversible out via diffusion (periplasm to extracellular) | Protoheme [periplasm] -> Protoheme [extracellular space] | several | - | - | -
P Xylt1 | P-methyltoluene [extracellular space] <-> P-methyltoluene [periplasm] | several | - | - | -
Toluene  outer membrane porin transport | Toluene [extracellular space] <-> Toluene [periplasm] | several | - | WP_062406717.1 | -

Genes: WP_062406717.1, WP_062408358.1

Subsystem: Transport, Outer Membrane